# Multi-process regulation > Programmed Cell Death (PCD) system > PCD regulatory protein (LSD/LOL)

Organism: Actinidia chinensis
Source: MapMan bin assignment (PLAZA 5.0)

Genes assigned to this bin (4):
Actinidia25955, Actinidia09220, Actinidia05631, Actinidia03383

Identifier: 27.2.1
Parent bin: Multi-process regulation > Programmed Cell Death (PCD) system
